Organism: Cenchrus purpureus
Source: MapMan bin assignment (PLAZA 5.0)

Genes assigned to this bin (52):
GWHGAORA000621, GWHGAORA002652, GWHGAORA002671, GWHGAORA004999, GWHGAORA005036, GWHGAORA005234, GWHGAORA012651, GWHGAORA016372, GWHGAORA017222, GWHGAORA017435, GWHGAORA020500, GWHGAORA020999, GWHGAORA023513, GWHGAORA025405, GWHGAORA027918, GWHGAORA027919, GWHGAORA027931, GWHGAORA027933, GWHGAORA029527, GWHGAORA030643, GWHGAORA032120, GWHGAORA032122, GWHGAORA032123, GWHGAORA032124, GWHGAORA033178,
GWHGAORA034025, GWHGAORA034028, GWHGAORA037608, GWHGAORA039908, GWHGAORA040354, GWHGAORA043562, GWHGAORA044088, GWHGAORA044264, GWHGAORA044265, GWHGAORA044266, GWHGAORA044267, GWHGAORA044268, GWHGAORA044269, GWHGAORA045766, GWHGAORA050105, GWHGAORA051524, GWHGAORA053483, GWHGAORA053688, GWHGAORA056347, GWHGAORA056360, GWHGAORA056828, GWHGAORA056829, GWHGAORA056830, GWHGAORA056915, GWHGAORA058991,
GWHGAORA060861, GWHGAORA061673

MapMan bin: Protein modification > phosphorylation > TKL protein kinase superfamily > G-Lectin protein kinase families > protein kinase (SD-2)
Identifier: 18.4.1.24.2
Parent bin: Protein modification > phosphorylation > TKL protein kinase superfamily > G-Lectin protein kinase families
